A KEGG organism pathway
Organism: Silicimonas algicola (Prokaryotes > Bacteria > Alphaproteobacteria > Silicimonas)
Genes are placed on KEGG's reference pathway by orthology. The organism may not use every step.

Reaction sequence 1 (genes listed for only part of it):
1. Chorismate <=> 4-Hydroxybenzoate. Reaction R01302. No gene is listed for this step.
2. 4-Hydroxybenzoate + all-trans-Polyprenyl diphosphate => 4-Hydroxy-3-polyprenylbenzoate. all-trans-Polyprenyl diphosphate + 4-Hydroxybenzoate <=> 4-Hydroxy-3-polyprenylbenzoate + Diphosphate (R05000, EC 2.5.1.39). Catalysed by 4-hydroxybenzoate polyprenyltransferase: EF888_00160.
3. 4-Hydroxy-3-polyprenylbenzoate => 2-Polyprenylphenol. Reaction R04985. No gene is listed for this step.
4. 2-Polyprenylphenol => 2-Polyprenyl-6-hydroxyphenol. Reaction R08768. No gene is listed for this step.
5. 2-Polyprenyl-6-hydroxyphenol => 2-Polyprenyl-6-methoxyphenol. 2-Polyprenyl-6-hydroxyphenol + S-Adenosyl-L-methionine <=> 2-Polyprenyl-6-methoxyphenol + S-Adenosyl-L-homocysteine (R08769, EC 2.1.1.222). Catalysed by 2-polyprenyl-6-hydroxyphenyl methylase / 3-demethylubiquinone-9 3-methyltransferase: ubiG (EF888_21065).
6. 2-Polyprenyl-6-methoxyphenol => 2-Methoxy-6-all-trans-polyprenyl-1,4-benzoquinol. 2-Polyprenyl-6-methoxyphenol + Oxygen <=> 2-Methoxy-6-all-trans-polyprenyl-1,4-benzoquinol + H2O (R12658, EC 1.14.13.-). Catalysed by 2-octaprenyl-6-methoxyphenol hydroxylase: EF888_01150, EF888_09570.
7. 2-Methoxy-6-all-trans-polyprenyl-1,4-benzoquinol => 5-Methoxy-2-methyl-3-(all-trans-polyprenyl)benzene-1,4-diol. S-Adenosyl-L-methionine + 2-Methoxy-6-all-trans-polyprenyl-1,4-benzoquinol <=> S-Adenosyl-L-homocysteine + 5-Methoxy-2-methyl-3-(all-trans-polyprenyl)benzene-1,4-diol (R09737, EC 2.1.1.201). Catalysed by demethylmenaquinone methyltransferase / 2-methoxy-6-polyprenyl-1,4-benzoquinol methylase: ubiE (EF888_21580).
8. 5-Methoxy-2-methyl-3-(all-trans-polyprenyl)benzene-1,4-diol => 3-Demethylubiquinol. Reaction R12067. No gene is listed for this step.
9. 3-Demethylubiquinol => Ubiquinol. S-Adenosyl-L-methionine + 3-Demethylubiquinol <=> S-Adenosyl-L-homocysteine + Ubiquinol (R12657, EC 2.1.1.64). Catalysed by 2-polyprenyl-6-hydroxyphenyl methylase / 3-demethylubiquinone-9 3-methyltransferase: ubiG.

Further reactions:
* Demethylmenaquinol => Menaquinol. Demethylmenaquinol + S-Adenosyl-L-methionine <=> Menaquinol + S-Adenosyl-L-homocysteine (R09736, EC 2.1.1.163). Catalysed by demethylmenaquinone methyltransferase / 2-methoxy-6-polyprenyl-1,4-benzoquinol methylase: ubiE.
* Phylloquinone => Phylloquinol. Phylloquinone + NADH + H+ <=> Phylloquinol + NAD+ (R03816, EC 1.6.5.2). Catalysed by NAD(P)H dehydrogenase (quinone): EF888_02445.
* Menaquinone => Menaquinol. Menaquinone + H+ + NADH <=> Menaquinol + NAD+ (R02964, EC 1.6.5.2). Catalysed by NAD(P)H dehydrogenase (quinone): EF888_02445.
* 3-(4-Hydroxyphenyl)pyruvate => Homogentisate. 3-(4-Hydroxyphenyl)pyruvate + Oxygen <=> Homogentisate + CO2 (R02521, EC 1.13.11.27). Catalysed by 4-hydroxyphenylpyruvate dioxygenase: hppD (EF888_01985).
* 4-Hydroxybenzoyl-CoA => 4-Hydroxybenzoate. 4-Hydroxybenzoyl-CoA + H2O <=> 4-Hydroxybenzoate + CoA (R01301, EC 3.1.2.23). Catalysed by 4-hydroxybenzoyl-CoA thioesterase: EF888_02370.
* 2-Polyprenyl-6-methoxyphenol + Oxygen <=> 2-Polyprenyl-6-methoxy-1,4-benzoquinone + H2O (R08773, EC 1.14.13.-). Catalysed by 2-octaprenyl-6-methoxyphenol hydroxylase: EF888_01150, EF888_09570.
* 2-Polyprenyl-6-methoxy-1,4-benzoquinone + S-Adenosyl-L-methionine <=> 2-Polyprenyl-3-methyl-6-methoxy-1,4-benzoquinone + S-Adenosyl-L-homocysteine (R08774). Catalysed by demethylmenaquinone methyltransferase / 2-methoxy-6-polyprenyl-1,4-benzoquinol methylase: ubiE.

Compounds on the reference map, across all species:
L-Tyrosine; 4-Hydroxybenzoate; p-Coumaroyl-CoA; Chorismate; Geranyl diphosphate; Geranylgeranyl diphosphate; Ubiquinol; trans-Cinnamate; Homogentisate; 4-Coumarate; Menaquinone; Isochorismate; 3-(4-Hydroxyphenyl)pyruvate; Phylloquinone; alpha-Tocopherol; gamma-Tocopherol; 2-Succinylbenzoate; 4-Hydroxybenzoyl-CoA; 2-Succinylbenzoyl-CoA; Phylloquinol; 1,4-Dihydroxy-2-naphthoate; (R)-3-(4-Hydroxyphenyl)lactate; 4-(beta-D-Glucosyloxy)benzoate; all-trans-Nonaprenyl diphosphate; Phytyl diphosphate; 2-Polyprenylphenol; (1R,6R)-6-Hydroxy-2-succinylcyclohexa-2,4-diene-1-carboxylate; Menaquinol; all-trans-Polyprenyl diphosphate; 4-Hydroxy-3-polyprenylbenzoate; Vitamin K1 epoxide; Spirodilactone; Geranylhydroquinone; 2-Phytyl-1,4-naphthoquinone; delta-Tocopherol; beta-Tocopherol; alpha-Tocotrienol; beta-Tocotrienol; gamma-Tocotrienol; delta-Tocotrienol; 1,4-Dihydroxy-2-naphthoyl-CoA; 2-Methyl-6-phytylquinol; 2,3-Dimethyl-5-phytylquinol; 2-Succinyl-5-enolpyruvyl-6-hydroxy-3-cyclohexene-1-carboxylate; Plastoquinol-9; Futalosine; Dehypoxanthine futalosine; Cyclic dehypoxanthine futalosine; 1,4-Dihydroxy-6-naphthoate; Shikonin; 2-Polyprenyl-6-hydroxyphenol; 2-Polyprenyl-6-methoxyphenol; 3,4-Dihydroxy-5-polyprenylbenzoate; 3-Methoxy-4-hydroxy-5-polyprenylbenzoate; 2-Methyl-6-solanyl-1,4-benzoquinol; Geranyl-hydroxybenzoate; 3''-Hydroxy-geranylhydroquinone; Deoxyshikonin; Dihydroechinofuran; Dihydroshikonofuran; Demethylmenaquinol; 2-Methoxy-6-all-trans-polyprenyl-1,4-benzoquinol; 5-Methoxy-2-methyl-3-(all-trans-polyprenyl)benzene-1,4-diol; 2,3-Epoxymenaquinone; 6-Geranylgeranyl-2-methylbenzene-1,4-diol; 6-Geranylgeranyl-2,3-dimethylbenzene-1,4-diol; 3-[(1-Carboxyvinyl)oxy]benzoate; 6-Amino-6-deoxyfutalosine; Demethylphylloquinol; 3-Demethylubiquinol; 2-Carboxy-1,4-naphthoquinone

The pathway described above: Ubiquinone and other terpenoid-quinone biosynthesis - Silicimonas algicola
KEGG pathway salo00130
Class: Metabolism > Metabolism of cofactors and vitamins

Ubiquinone (UQ), also called coenzyme Q, and plastoquinone (PQ) are electron carriers in oxidative phosphorylation and photosynthesis, respectively. The quinoid nucleus of ubiquinone is derived from the shikimate pathway; 4-hydroxybenzoate is directly formed from chorismate in bacteria, while it can be formed from either chorismate or tyrosine in yeast. The following biosynthesis of terpenoid moiety involves reactions of prenylation, decarboxylation, and three hydroxylations alternating with three methylations. The order of these reactions are somewhat different between bacteria and yeast. Phylloquinone (vitamin K1), menaquinone (vitamin K2), and tocopherol (vitamin E) are fat-soluble vitamins. Phylloquinone is a compound present in all photosynthetic plants serving as a cofactor for photosystem I-mediated electron transport. Menaquinone is an obligatory component of the electron-transfer pathway in bacteria.

Related pathways:
* Oxidative phosphorylation; Phenylalanine, tyrosine and tryptophan biosynthesis; Terpenoid backbone biosynthesis
